Organism: Mus musculus (translated from human by orthology)
Evidence: text mining, prediction, high-throughput screens or automatic expansion of pathway diagrams; not curated as such by hand

Text-mined or predicted regulation:
Transcription factors without a cited paper, each regulates transcription of [this gene product]: Cebpa, Ctcf, E2f1, Egr1, Esr1, Foxa1, Gata2, Gata3, Stat1, Tfap2c [PAZAR, DoRothEA confidence D]; Fos [JASPAR, PAZAR, DoRothEA confidence C]

Target: Filip1
Identifier: Q9CS72
Protein name: Filamin-A-interacting protein 1